Organism: Eggerthella lenta DSM 2243. Proteins placed by automatic annotation (unreviewed entries).

Member: thymidylate synthase (FAD) (EC 2.1.1.148). Genes: thyX (Elen_1128, C8WG57)
  dUMP + (6R)-5,10-methylene-5,6,7,8-tetrahydrofolate + NADPH + H(+) = dTMP + (6S)-5,6,7,8-tetrahydrofolate + NADP(+) [RHEA:29043]

Pathway: dTTP biosynthesis (pyrimidine metabolism) in Eggerthella lenta DSM 2243.
